Hypericibacter-adhaerens (paromita98/RECONSTRUCTION-OF-GENOME-SCALE-METABOLIC-MODEL): D-arabinose degradation III
Organism: Hypericibacter adhaerens
4 reactions and 20 genes.

- H2O + D-Arabinono-1,4-lactone <=> H+ + D-Arabinonate in the cytosol. D-Arabinono-1,4-lactone lactonohydrolase (EC 3.1.1.30), no gene assigned.
- D-Arabinonate => H2O + 2-Dehydro-3-deoxy-D-xylonate in the cytosol. D-Arabinonate hydro-lyase (EC 4.2.1.5), no gene assigned.
- 2-Dehydro-3-deoxy-D-xylonate => H2O + 2,5-Dioxopentanoate in the cytosol. 2-dehydro-3-deoxy-D-arabinonate hydro-lyase (2,5-dioxopentanoate-forming) (EC 4.2.1.141), encoded by NZ_CP042582_1_3231350_3230169.
- H2O + NADP + 2,5-Dioxopentanoate <=> 2 H+ + 2-Oxoglutarate + NADPH in the cytosol. 2,5-dioxopentanoate:NADP+ 5-oxidoreductase (EC 1.2.1.3, 1.1.1.70), encoded by NZ_CP042582_1_1089426_1090826 or NZ_CP042582_1_1453657_1452206 or NZ_CP042582_1_1991467_1992936 or NZ_CP042582_1_2425901_2427379 or NZ_CP042582_1_2951513_2950020 or NZ_CP042582_1_2965611_2967056 or NZ_CP042582_1_3060313_3058838 or NZ_CP042582_1_3361467_3360052 or NZ_CP042582_1_4032041_4030596 or NZ_CP042582_1_4076537_4075089 or NZ_CP042582_1_4664060_4662630 or NZ_CP042582_1_5062101_5063570 or NZ_CP042582_1_5118402_5119871 or NZ_CP042582_1_5321952_5320549 or NZ_CP042582_1_5355824_5357293 or NZ_CP042582_1_714560_713142 or NZ_CP042582_1_716219_714801 or NZ_CP042582_1_722173_720722 or NZ_CP042582_1_957143_958567.

Genes: NZ_CP042582_1_1089426_1090826, NZ_CP042582_1_1453657_1452206, NZ_CP042582_1_1991467_1992936, NZ_CP042582_1_2425901_2427379, NZ_CP042582_1_2951513_2950020, NZ_CP042582_1_2965611_2967056, NZ_CP042582_1_3060313_3058838, NZ_CP042582_1_3361467_3360052, NZ_CP042582_1_4032041_4030596, NZ_CP042582_1_4076537_4075089, NZ_CP042582_1_4664060_4662630, NZ_CP042582_1_5062101_5063570, NZ_CP042582_1_5118402_5119871, NZ_CP042582_1_5321952_5320549, NZ_CP042582_1_5355824_5357293, NZ_CP042582_1_714560_713142, NZ_CP042582_1_716219_714801, NZ_CP042582_1_722173_720722, NZ_CP042582_1_957143_958567, NZ_CP042582_1_3231350_3230169